Organism: Vicia faba var. faba

Inferred computationally, by protein orthology, from the curated rice pathway; names of forms and residue numbers follow that pathway's proteins.

Steps (the source gives no order):

1. Arsenite import by aquaporins
Inputs: arsenite(3-) [extracellular region]
Outputs: arsenite(3-) [cytosol]
Catalyst: Aquaporins [plasma membrane], arsenite transmembrane transporter activity
Where:
  Aquaporins = any of Homologues of NIP1;1, Vfaba.Hedin2.R1.1g008840, Homologues of NIP3;1, Homologues of PIP2;4, Vfaba.Hedin2.R1.4g233600
  Homologues of NIP1;1 = any of Vfaba.Hedin2.R1.1g465320, Vfaba.Hedin2.R1.6g136120, Vfaba.Hedin2.R1.1g466720, Vfaba.Hedin2.R1.6g136240, Vfaba.Hedin2.R1.1g466800, Vfaba.Hedin2.R1.1g465360, Vfaba.Hedin2.R1.6g136160
  Homologues of NIP3;1 = any of Vfaba.Hedin2.R1.3g126720, Vfaba.Hedin2.R1.3g126680
  Homologues of PIP2;4 = any of Vfaba.Hedin2.R1.1g040640, Vfaba.Hedin2.R1.6g028320

2. Arsenite import by NRAMP1
Inputs: arsenite(3-) [extracellular region]
Outputs: arsenite(3-) [cytosol]
Catalyst: Homologues of NRAMP1 [plasma membrane], arsenite transmembrane transporter activity
Where:
  Homologues of NRAMP1 = any of Vfaba.Hedin2.R1.2g121360, Vfaba.Hedin2.R1.2g121480

3. Conversion of As(V) to As(III)
Inputs: arsenate + GSH
Outputs: GSSG + arsenite(3-)
Compartment: cytosol
Catalyst: Homologues of HAC1;1, arsenate reductase (glutaredoxin) activity (EC 1.20.4.1)
Where:
  arsenate = arsenic acid
  GSH = glutathionate(1-)
  GSSG = glutathione disulfide(2-)
  Homologues of HAC1;1 = any of Vfaba.Hedin2.R1.Ung028240, Vfaba.Hedin2.R1.1g354240, Vfaba.Hedin2.R1.1g354280

4. DMAA import
Inputs: DMAA [extracellular region]
Outputs: DMAA [cytosol]
Catalyst: Vfaba.Hedin2.R1.1g008840 [plasma membrane], obsolete inorganic molecular entity transmembrane transporter activity
Where:
  DMAA = dimethylarsinic acid

5. MMAA import
Inputs: MMAA [extracellular region]
Outputs: MMAA [cytosol]
Where:
  MMAA = methylarsonic acid

6. Sequesteration of As(III)
Inputs: As(III)-PC [cytosol]
Outputs: As(III)-PC [plant-type vacuole]
Catalyst: Homologues of ABCC1 [plant-type vacuole membrane], ATPase-coupled arsenite transmembrane transporter activity (EC 7.3.2.7)
Where:
  As(III)-PC = complex of GSH, arsenite(3-)
  Homologues of ABCC1 = any of Vfaba.Hedin2.R1.1g461840, Vfaba.Hedin2.R1.2g008080

Members (20): Vfaba.Hedin2.R1.1g008840, Vfaba.Hedin2.R1.1g040640, Vfaba.Hedin2.R1.1g354240, Vfaba.Hedin2.R1.1g354280, Vfaba.Hedin2.R1.1g461840, Vfaba.Hedin2.R1.1g465320, Vfaba.Hedin2.R1.1g465360, Vfaba.Hedin2.R1.1g466720, Vfaba.Hedin2.R1.1g466800, Vfaba.Hedin2.R1.2g008080, Vfaba.Hedin2.R1.2g121360, Vfaba.Hedin2.R1.2g121480, Vfaba.Hedin2.R1.3g126680, Vfaba.Hedin2.R1.3g126720, Vfaba.Hedin2.R1.4g233600, Vfaba.Hedin2.R1.6g028320, Vfaba.Hedin2.R1.6g136120, Vfaba.Hedin2.R1.6g136160, Vfaba.Hedin2.R1.6g136240, Vfaba.Hedin2.R1.Ung028240

These steps make up the pathway: Arsenic uptake and detoxification
Plant Reactome R-VFA-9618218; GO: arsenate ion transmembrane transport (GO:1901684)

Parent pathway: Response to heavy metals